L-lysine biosynthesis via DAP pathway in Paraconexibacter algicola

Class: Amino-acid biosynthesis. Proteins placed by automatic annotation (unreviewed entries).

Sub-pathway: (S)-tetrahydrodipicolinate from L-aspartate
Step 1 of 4: aspartate kinase (EC 2.7.2.4). Genes: C7Y72_00640 (A0A2T4UN69)
  L-aspartate + ATP = 4-phospho-L-aspartate + ADP [RHEA:23776]
Step 2 of 4: aspartate-semialdehyde dehydrogenase (EC 1.2.1.11). Genes: asd (C7Y72_00635, A0A2T4UGB4)
  L-aspartate 4-semialdehyde + phosphate + NADP(+) = 4-phospho-L-aspartate + NADPH + H(+) [RHEA:24284]
Step 3 of 4: 4-hydroxy-tetrahydrodipicolinate synthase (EC 4.3.3.7). Genes: dapA (C7Y72_20345, A0A2T4UCI2)
  L-aspartate 4-semialdehyde + pyruvate = (2S,4S)-4-hydroxy-2,3,4,5-tetrahydrodipicolinate + H2O + H(+) [RHEA:34171]
Step 4 of 4: 4-hydroxy-tetrahydrodipicolinate reductase (EC 1.17.1.8). Genes: dapB (C7Y72_20300, A0A2T4UD00)
  (S)-2,3,4,5-tetrahydrodipicolinate + NAD(+) + H2O = (2S,4S)-4-hydroxy-2,3,4,5-tetrahydrodipicolinate + NADH + H(+) [RHEA:35323]
  (S)-2,3,4,5-tetrahydrodipicolinate + NADP(+) + H2O = (2S,4S)-4-hydroxy-2,3,4,5-tetrahydrodipicolinate + NADPH + H(+) [RHEA:35331]

Sub-pathway: LL-2,6-diaminopimelate from (S)-tetrahydrodipicolinate (succinylase route)
Step 1 of 3: 2,3,4,5-tetrahydropyridine-2,6-dicarboxylate N-succinyltransferase (EC 2.3.1.117). Genes: dapD (C7Y72_20430, A0A2T4UCN3)
  (S)-2,3,4,5-tetrahydrodipicolinate + succinyl-CoA + H2O = (S)-2-succinylamino-6-oxoheptanedioate + CoA [RHEA:17325]

Sub-pathway: DL-2,6-diaminopimelate from LL-2,6-diaminopimelate
Step 1 of 1: diaminopimelate epimerase (EC 5.1.1.7). Genes: dapF (C7Y72_20420, A0A2T4UCK5)
  (2S,6S)-2,6-diaminopimelate = meso-2,6-diaminopimelate [RHEA:15393]

Sub-pathway: L-lysine from DL-2,6-diaminopimelate
Step 1 of 1: diaminopimelate decarboxylase (EC 4.1.1.20). Genes: lysA (C7Y72_15950, A0A2T4UF90)
  meso-2,6-diaminopimelate + H(+) = L-lysine + CO2 [RHEA:15101]
